EMBL GEMs Flavobacterium terrigena DSM 17934: Exchange and demand reactions
Organism: Flavobacterium terrigena DSM 17934
126 reactions.

Boundary reactions, extracellular space, both ways: (S)-Propane-1,2-diol; D-Glucose; H2O; H+; L-Leucine; 3-Oxoadipate; Chloride; 4-Aminobutanoate; Acetaldehyde; Acetate; N-Acetylneuraminate; Phosphate; Adenosine; Inosine; Ammonium; 2-Oxoglutarate; L-Malate; L-Asparagine; L-Cysteine; D-Alanine; L-Glutamine; L-Threonine; L-Arginine; Allantoin; Cys-Gly; D Arabinose; Fe3+; L-Lysine; Ornithine; L-Aspartate; Arsenite; Arsenate; Potassium; L-Proline; Methanol; Butyrate (n-C4:0); Calcium; Citrate; Magnesium; Mn2+; Co2+; Zinc; Succinate; Formate; Oxalate; CO2; Cu2+; Cu+; O2; L-Glutamate; Cytidine; Deoxyadenosine; Deoxyinosine; Decanoate (n-C10:0); Deoxycytidine; Dodecanoate (n-C12:0); Deoxyguanosine; Deoxyuridine; Hexadecanoate (n-C16:0); Hexadecenoate (n-C16:1); Octadecanoate (n-C18:0); Octadecenoate (n-C18:1); Tetradecanoate (n-C14:0); Ethanolamine; Ethanol; H2; Fe2+; Folate; Fumarate; D-Glucose 1-phosphate; Sn-Glycero-3-phosphoethanolamine; D-Galactose; Galactitol; Reduced glutathione; D-Gluconate; D-Glucuronate 1-phosphate; D-Glucuronate; D-Glyceraldehyde; Glycolate; Glycerol; 4-Amino-4-deoxy-L-arabinose modified core oligosaccharide lipid A (G. metallireducens, variant 2); Guanosine; Oxidized glutathione; Hydrogen peroxide; Guanine; Hydrogen sulfide; Protoheme; 4-Hydroxyphenylacetate; Hypoxanthine; L-Isoleucine; KDO(2)-lipid IV(A); L-alanine-D-glutamate; KDO(2)-lipid (A); D-Mannose 1-phosphate; Mannotetraose; Undecaprenyl diphosphate; Nitrogen; Nicotinate; NMN; Nitrite; N Ribosylnicotinamide C11H15N2O5; Nitrate; Uridine; Octanoate (n-C8:0); Phthiocerol dimycocerosate A (Mtb); Propionate (n-C3:0); L-Prolinylglycine; Putrescine; Pyruvate; Sulfate; L-Valine; Ribitol; Spermidine; Shikimate; Sulfur; D-tartrate; Thymidine; Thymine; Toluene; Tetradecenoate (n-C14:1); Undecaprenyl phosphate; Xanthosine.

Boundary reactions, cytosol, leaves the system: P-Cresol; 5'-deoxyribose; Lipoate (protein bound); Siroheme.